# alpha-Linolenic acid metabolism - Dyadobacter fermentans
KEGG pathway dfe00592
Organism: Dyadobacter fermentans (Prokaryotes > Bacteria > Bacteroidota > Dyadobacter)
The steps and any description are KEGG's general ones. This genome's genes are matched to them by orthology.
Class: Metabolism > Lipid metabolism

## Reactions
3-Oxo-OPC8-CoA => OPC6-CoA. OPC6-CoA + Acetyl-CoA <=> CoA + 3-Oxo-OPC8-CoA (R07891, EC 2.3.1.16). Catalysed by acetyl-CoA acyltransferase: Dfer_3553.
3-Oxo-OPC6-CoA => OPC4-CoA. OPC4-CoA + Acetyl-CoA <=> CoA + 3-Oxo-OPC6-CoA (R07895, EC 2.3.1.16). Catalysed by acetyl-CoA acyltransferase: Dfer_3553.
3-Oxo-OPC4-CoA => (+)-7-Isojasmonic acid CoA. (+)-7-Isojasmonic acid CoA + Acetyl-CoA <=> CoA + 3-Oxo-OPC4-CoA (R07899, EC 2.3.1.16). Catalysed by acetyl-CoA acyltransferase: Dfer_3553.
